Glutamine biosynthesis in Lentilactobacillus buchneri ATCC 4005

Genome GCF_018314255.1 (Bacilli); 2 of 6 orthologous groups present.

- GdhA, Glutamate dehydrogenase (COG0334; EC 1.4.1.2;EC 1.4.1.4): KE627_RS05245 (WP_013727018.1, 448 aa)
  L-glutamate + NAD(+) + H2O = 2-oxoglutarate + NH4(+) + NADH + H(+); L-glutamate + NADP(+) + H2O = 2-oxoglutarate + NH4(+) + NADPH + H(+)
- GlnA, Glutamine synthetase (COG0174; EC 6.3.1.2): KE627_RS00150 (WP_014940018.1, 447 aa)
  L-glutamate + NH4(+) + ATP = L-glutamine + ADP + phosphate + H(+)
Not found in this genome: GltB1 (COG0067), GltB2 (COG0069), GltB3 (COG0070), GltD (COG0493)
